One subsystem of Alloclostridium_intestinigallinarum_corn_gapFilled_adapted (ParkinsonLab/Chicken_microbiome), a genome-scale metabolic model of Candidatus Alloclostridium intestinigallinarum: 3 reactions and 3 genes.

reaction | equation | compartment | EC | gene rule | PMID
Phosphoenolpyruvate:UDP-N-acetyl-D-glucosamine 1-carboxyvinyl-transferase | UDP-N-acetylglucosamine + Phosphoenolpyruvate => Phosphate + UDP-N-acetylglucosamine enolpyruvate | cytosol | 2.5.1.7 | k141_276_1992_742 | -
UDP-N-acetylmuramoyl-L-alanyl-D-glutamate:(L)-meso-2,6-diaminoheptanedioate gamma-ligase (ADP-forming) | ATP + meso-2,6-Diaminopimelate + UDP-N-acetylmuramoyl-L-alanyl-D-glutamate => H+ + ADP + Phosphate + UDP-N-acetylmuramoyl-L-alanyl-D-gamma-glutamyl-meso-2-6-diaminopimelate | cytosol | 6.3.2.13 | k141_985_9_1136 | -
UDP-N-acetylmuramate:L-alanine ligase (ADP-forming) | ATP + L-Alanine + UDP-MurNAc => H+ + ADP + Phosphate + UDP-N-acetylmuramoyl-L-alanine | cytosol | 6.3.2.8 | k141_843_963_2129 | -

Genes: k141_276_1992_742, k141_985_9_1136, k141_843_963_2129

Subsystem: UDP-N-acetylmuramoyl-pentapeptide biosynthesis III (meso-diaminopimelate containing)